MapMan bin: Protein translocation > peroxisome > importomer translocation system > cargo-receptor system > component Pex7
Species: Spirodela polyrhiza
Database: MapMan bin assignment (PLAZA 5.0)
Identifier: 23.4.1.1.2
Parent bin: Protein translocation > peroxisome > importomer translocation system > cargo-receptor system

Genes assigned to this bin (1):
- Spipo19G0008400
